RNA biosynthesis > transcriptional regulation > AP2/ERF  transcription factor superfamily > transcription factor (DREB)
Asparagus officinalis, MapMan bin assignment (PLAZA 5.0)

Identifier: 15.5.7.2
Parent bin: RNA biosynthesis > transcriptional regulation > AP2/ERF  transcription factor superfamily

Genes assigned to this bin (5):
- evm.TU.AsparagusV1_02.328.V1.1
- evm.TU.AsparagusV1_03.190.V1.1
- evm.TU.AsparagusV1_05.477.V1.1
- evm.TU.AsparagusV1_08.2205.V1.1
- evm.TU.AsparagusV1_09.1218.V1.1
